A KEGG organism pathway
Organism: Opitutus terrae (Prokaryotes > Bacteria > Verrucomicrobiota > Opitutus)
Derived from the reference map by orthology, which does not show that the pathway is active here.

Reactions:
- D-Glucose 1-phosphate => dTDP-glucose. dTTP + D-Glucose 1-phosphate <=> Diphosphate + dTDP-glucose (R02328, EC 2.7.7.24). Catalysed by glucose-1-phosphate thymidylyltransferase: Oter_3996.
- dTDP-glucose => dTDP-4-oxo-6-deoxy-D-glucose. dTDP-glucose <=> dTDP-4-oxo-6-deoxy-D-glucose + H2O (R06513, EC 4.2.1.46). Catalysed by dTDP-glucose 4,6-dehydratase: Oter_3994.

This pathway is Acarbose and validamycin biosynthesis - Opitutus terrae.
KEGG pathway ote00525
Class: Metabolism > Biosynthesis of other secondary metabolites
